DNA damage response > nonhomologous end-joining (NHEJ) repair
Trifolium pratense, MapMan bin assignment (PLAZA 5.0)

Identifier: 14.4
Parent bin: DNA damage response
Child terms with annotated genes: DNA damage response > nonhomologous end-joining (NHEJ) repair > Ku70-Ku80 helicase complex (5); DNA damage response > nonhomologous end-joining (NHEJ) repair > LIG4-XRCC4 ligase complex (2); DNA damage response > nonhomologous end-joining (NHEJ) repair > protein ADP-ribosyltransferase (PARP3) (1); DNA damage response > nonhomologous end-joining (NHEJ) repair > DNA ligase (LIG6) (1)

DNA damage response > nonhomologous end-joining (NHEJ) repair > Ku70-Ku80 helicase complex (5):
- TPR.G8879
- TPR.G22633
- TPR.G9845
- TPR.G8868
- TPR.G8907

DNA damage response > nonhomologous end-joining (NHEJ) repair > LIG4-XRCC4 ligase complex (2):
TPR.G27195, TPR.G7576

DNA damage response > nonhomologous end-joining (NHEJ) repair > protein ADP-ribosyltransferase (PARP3) (1):
TPR.G17213

DNA damage response > nonhomologous end-joining (NHEJ) repair > DNA ligase (LIG6) (1):
TPR.G28395
